Carbohydrate-active enzymes of one genome, by CAZy family (locus or protein name [GenBank protein]).
Glycoside Hydrolases (GH) in 28 proteins; GlycosylTransferases (GT) in 44 proteins; Carbohydrate Esterases (CE) in 17 proteins; Carbohydrate-Binding Modules (CBM) in 5 proteins

GH1
  H8Z55_14660 [UBV08349.1]
GH3
  H8Z55_21455 [UBV12461.1]
GH6
  H8Z55_23040 [UBV09828.1]
GH13
  H8Z55_06700 [UBV11112.1]
  H8Z55_07195 [UBV11198.1]
GH15
  H8Z55_07585 [UBV11268.1]
  H8Z55_02625 (OtsB) [UBV12073.1]
GH16
  H8Z55_22840 [UBV09797.1]
  H8Z55_08035 [UBV12179.1]
GH27
  H8Z55_20900 [UBV09455.1]
GH38
  H8Z55_20455 [UBV09372.1]
GH57
  H8Z55_15625 [UBV08518.1]
GH63
  H8Z55_23710 [UBV09947.1]
GH76
  H8Z55_20665 [UBV09413.1]
GH183
  H8Z55_01425 [UBV12033.1]
  H8Z55_16220 [UBV08625.1]
  H8Z55_23490 [UBV09911.1]
GH184
  H8Z55_01575 [UBV10228.1]
GHnc
  H8Z55_06915 [UBV11150.1]
  H8Z55_23060 [UBV09831.1]
  H8Z55_23150 [UBV09849.1]
  H8Z55_06185 [UBV11020.1]
  H8Z55_05205 [UBV12123.1]
  H8Z55_07365 [UBV11226.1]
  H8Z55_19715 [UBV09239.1]
  H8Z55_16350 [UBV08646.1]
GT1
  H8Z55_22610 [UBV09757.1]
  H8Z55_22605 [UBV09756.1]
  H8Z55_22565 [UBV09749.1]
  H8Z55_19875 [UBV12433.1]
  H8Z55_14005 [UBV08236.1]
  H8Z55_19835 [UBV09260.1]
  H8Z55_19850 [UBV09263.1]
GT2
  H8Z55_09610 [UBV11620.1]
  H8Z55_00705 [UBV10080.1]
  H8Z55_04090 [UBV10654.1]
  H8Z55_02270 [UBV10341.1]
  H8Z55_17265 [UBV12385.1]
  H8Z55_00860 [UBV10109.1]
  H8Z55_18450 (MftF) [UBV09025.1]
GT4
  H8Z55_08770 [UBV11477.1]
  H8Z55_09485 [UBV11602.1]
  H8Z55_04535 [UBV10732.1]
  H8Z55_21565 [UBV12467.1]
  H8Z55_06125 (GlgA) [UBV11009.1]
  H8Z55_04515 [UBV10728.1]
  H8Z55_04540 [UBV10733.1]
  H8Z55_15630 [UBV08519.1]
  H8Z55_19595 (MshA) [UBV09219.1]
  H8Z55_18970 [UBV09115.1]
  H8Z55_13020 [UBV08071.1]
GT20
  H8Z55_20045 [UBV09296.1]
GT28
  H8Z55_08920 (MurG) [UBV12195.1]
GT35
  H8Z55_06705 (GlgP) [UBV11113.1]
  H8Z55_08110 [UBV11360.1]
GT39
  H8Z55_04995 [UBV10815.1]
GT51
  H8Z55_01740 (Pona2) [UBV10255.1]
  H8Z55_23615 [UBV12507.1]
GT53
  H8Z55_00775 [UBV10092.1]
  H8Z55_00780 [UBV10093.1]
  H8Z55_00795 [UBV10096.1]
GT81
  H8Z55_06100 [UBV11005.1]
GT85
  H8Z55_00800 [UBV10097.1]
GT87
  H8Z55_08815 [UBV11486.1]
  H8Z55_05895 [UBV10968.1]
  H8Z55_01130 [UBV10153.1]
  H8Z55_00330 [UBV10011.1]
GT89
  H8Z55_00720 [UBV12018.1]
GT119
  H8Z55_08915 (FtsW) [UBV11503.1]
  H8Z55_23590 [UBV09927.1]
CE1
  H8Z55_00725 [UBV10083.1]
  H8Z55_00735 [UBV10085.1]
  H8Z55_07265 [UBV11210.1]
  H8Z55_00730 [UBV10084.1]
CE4
  H8Z55_02005 [UBV10298.1]
  H8Z55_13420 (PuuE) [UBV12298.1]
  H8Z55_05595 [UBV10920.1]
CE5
  H8Z55_18120 [UBV12395.1]
  H8Z55_21195 [UBV09502.1]
  H8Z55_18110 [UBV12394.1]
  H8Z55_18125 [UBV08963.1]
  H8Z55_18345 [UBV09005.1]
  H8Z55_15080 [UBV08420.1]
CE9
  H8Z55_01505 (NagA) [UBV10216.1]
CE14
  H8Z55_05415 (McA) [UBV10886.1]
  H8Z55_05950 (MshB) [UBV10979.1]
  H8Z55_19390 (McA) [UBV09187.1]
CBM2
  H8Z55_11235 [UBV11910.1]
CBM48+GH13
  H8Z55_06695 (GlgB) [UBV12154.1]
  H8Z55_11970 (GlgX) [UBV07884.1]
CBM50
  H8Z55_10405 [UBV11761.1]
CBM50+CBM50
  H8Z55_23155 [UBV09850.1]

Together, these records describe Mycobacteroides abscessus W7.